L-threonine degradation via oxydo-reductase pathway in Mangrovimicrobium sediminis

Class: Amino-acid degradation. Proteins placed by automatic annotation (unreviewed entries).

Sub-pathway: glycine from L-threonine
Step 1 of 2: L-threonine 3-dehydrogenase (EC 1.1.1.103). Genes: tdh (E4634_09950, A0A4Z0M1V9)
  L-threonine + NAD(+) = (2S)-2-amino-3-oxobutanoate + NADH + H(+) [RHEA:13161]
Step 2 of 2: glycine C-acetyltransferase (EC 2.3.1.29). Genes: kbl (E4634_09945, A0A4Z0M1N7)
  glycine + acetyl-CoA = (2S)-2-amino-3-oxobutanoate + CoA [RHEA:20736]
